AGORA2 Paenisporosarcina sp TG 14: Aminosugar metabolism
Organism: Paenisporosarcina sp TG 14
10 reactions and 14 genes.
Reactions are grouped by the subsystem they have in other AGORA2 strains.

- N-acetyl-D-glucosamine 6-phosphate(2-) + H2O → Acetate + D-Glucosamine 6-phosphate in the cytoplasm. N-Acetylglucosamine-6-Phosphate Deacetylase (EC 3.5.1.25), encoded by C406_RS0114595.
- D-Glucosamine 6-phosphate + H2O → D-Fructose 6-phosphate + Ammonium in the cytoplasm. Glucosamine-6-Phosphate Deaminase (EC 3.5.99.6), encoded by C406_RS0101585 or C406_RS0114600.
- D-Fructose 6-phosphate + L-glutamine → D-Glucosamine 6-phosphate + L-glutamate in the cytoplasm. Glutamine-Fructose-6-Phosphate Transaminase (EC 2.6.1.16), encoded by C406_RS0102475.
- N-Acetyl-D-glucosamine 1-phosphate + H+ + UTP → Diphosphate + UDP-N-acetyl-alpha-D-glucosamine(2-) in the cytoplasm. UDP-N-Acetylglucosamine Diphosphorylase (EC 2.7.7.23), encoded by C406_RS0108905 and C406_RS0108905.
- UDP-N-acetyl-alpha-D-glucosamine(2-) ⇌ UDP-N-acetyl-D-mannosamine in the cytoplasm. UDP-N-acetylglucosamine 2-epimerase (EC 5.1.3.14), encoded by C406_RS0118505.
- UDP-N-acetyl-D-mannosamine + Undecaprenyl diphospho N-acetyl-glucosamine ⇌ N-Acetyl-beta-D-mannosaminyl-1,4-N-acetyl-D- glucosaminyldiphosphoundecaprenol + H+ + UDP in the cytoplasm. beta-1,4-N-acetylmannosaminyltransferase (EC 2.4.1.187), encoded by C406_RS0108700 or C406_RS0106660.
- H2O + 2 NAD+ + UDP-N-acetyl-D-mannosamine → 3 H+ + 2 NADH + UDP-N-acetyl-D-mannosaminouronate in the cytoplasm. UDP-N-acetyl-D-mannosamine oxidoreductase (EC 1.1.1.336), encoded by C406_RS0108705.
- H2O + UDP-N-acetyl-alpha-D-glucosamine(2-) ⇌ N-acetyl-D-mannosamine + H+ + UDP in the cytoplasm. UDP-N-acetyl-D-glucosamine 2-epimerase (Hydrolysis) (EC 3.2.1.183, 5.1.3.14, 5.1.3.7), encoded by C406_RS0118505.
- UDP-N-acetyl-alpha-D-glucosamine(2-) ⇌ UDP-N-acetyl-D-galactosamine(2-) in the cytoplasm. UDP-N-Acetylglucosamine 4-Epimerase (EC 5.1.3.7), encoded by C406_RS19915 or C406_RS0100250 or C406_RS0103945.
- Phosphoenolpyruvate + UDP-N-acetyl-alpha-D-glucosamine(2-) ⇌ phosphate + UDP-N-acetyl-3-O-(1-carboxyvinyl)-D-glucosamine in the cytoplasm. UDP-N-acetylglucosamine 1-carboxyvinyltransferase (EC 2.5.1.7), encoded by C406_RS0118390 or C406_RS0118450.